Lysine metabolism in Acinetobacter gyllenbergii NIPH 230
Subsystem of EMBL GEMs Acinetobacter gyllenbergii NIPH 230, a genome-scale metabolic model of Acinetobacter gyllenbergii NIPH 230. It holds 17 reactions and 7 genes.
The model file names no subsystems; reactions are grouped by the subsystem or pathway that their identifiers have in BiGG, VMH, KEGG or MetaCyc, so a group may be only a fragment of its pathway.

1. Lysine oxygenase (LYSMO), EC 1.13.12.2
   L-Lysine + O2 → CO2 + H+ + H2O + 5-Aminopentanamide  (cytosol)

2. APENTAMAH, EC 3.5.1.30
   H2O + 5-Aminopentanamide → 5-Aminopentanoate + Ammonia  (cytosol)

3. 5-aminopentanoate:2-oxoglutarate aminotransferase (APTNAT), EC 2.6.1.48
   2-Oxoglutarate + 5-Aminopentanoate ⇌ L-Glutamate + 5-Oxopentanoate  (cytosol)

4. 2 aminoadipate transaminase (AATA), EC 2.6.1.39
   L-Glutamate + 2 Oxoadipate ⇌ 2-Oxoglutarate + L 2 Aminoadipate  (cytosol)

5. D Lysine2 oxoglutarate aminotransferase (DLYSOXGAT)
   2-Oxoglutarate + D-Lysine ⇌ D-Glutamate + 6-Amino-2-oxohexanoate  (cytosol)
   Genes: WP_023271022.1

6. PPD2CSPp spontaneous cyclization reaction (AOXHEXCYCL)
   6-Amino-2-oxohexanoate ⇌ H2O + Delta1-Piperideine-2-carboxylate  (cytosol)

7. L PipecolateNADP 2 oxidoreductase (1PPDCRc), EC 1.5.1.21
   H+ + NADPH + Delta1-Piperideine-2-carboxylate → NADP+ + L-Pipecolate  (cytosol)

8. L Pipecolateoxygen 1 6 oxidoreductase (LPCOXc), EC 1.5.3.7
   O2 + L-Pipecolate → H+ + Hydrogen peroxide + 2,3,4,5-Tetrahydropyridine-2-carboxylate  (cytosol)

9. AAPSAS (AADSACYCL), EC 1.2.1.31, 1.4.1.18
   H+ + H2O + 2,3,4,5-Tetrahydropyridine-2-carboxylate ⇌ L 2 Aminoadipate 6 semialdehyde  (cytosol)

10. L-aminoadipate-semialdehyde dehydrogenase (NADH) (AASAD3), EC 1.2.1.31
   H2O + NAD+ + L 2 Aminoadipate 6 semialdehyde → 2 H+ + NADH + L 2 Aminoadipate  (cytosol)

11. D Lysinepyruvate aminotransferase (DLYSPYRAT)
   Pyruvate + D-Lysine ⇌ D-Alanine + 6-Amino-2-oxohexanoate  (cytosol)
   Genes: WP_023271022.1

12. Glutarate-semialdehyde:NAD+ oxidoreductase (OXPTNDH), EC 1.2.1.20
   H2O + NAD+ + 5-Oxopentanoate → 2 H+ + NADH + Glutarate  (cytosol)
   Genes: NG55_RS06500 or WP_023270406.1

13. Glutaryl-CoA synthetase (GLCOAS), EC 6.2.1.6
   ATP + CoA + Glutarate → ADP + Phosphate + Glutaryl-CoA  (cytosol)
   Genes: sucD

14. Glutaryl-CoA dehydrogenase (citosol) (GLUTCOADHc), EC 1.3.99.7
   FAD + H+ + Glutaryl-CoA → Crotonoyl-CoA + CO2 + FADH2  (cytosol)
   Genes: WP_032860664.1

15. Lysine racemase (LYSRC), EC 5.1.1.9
   L-Lysine ⇌ D-Lysine  (cytosol)

16. 2 Oxoadipatelipoamde 2 oxidoreductase decarboxylating and acceptor succinylating (OXOADLR), EC 1.2.4.2
   H+ + 2 Oxoadipate + Lipoamide → CO2 + S-Glutaryldihydrolipoamide  (cytosol)
   Genes: WP_004803170.1

17. Glutaryl CoAdihydrolipoamide S succinyltransferase (GLCOASYNT), EC 2.3.1.61
   CoA + S-Glutaryldihydrolipoamide → Dihydrolipoamide + Glutaryl-CoA  (cytosol)
   Genes: NG55_RS15280